Organism: Herbiconiux flava. Proteins placed by automatic annotation (unreviewed entries).

Other members. Genes: BJ984_001820 (A0A852SPD8)

Pathway: protein glycosylation (protein modification) in Herbiconiux flava.
